Pyrimidine metabolism - Stieleria bergensis SV_7m_r
KEGG pathway sber00240
Organism: Stieleria bergensis SV_7m_r (Prokaryotes > Bacteria > Planctomycetota > Pirellulales)
Derived from the reference map by orthology, which does not show that the pathway is active here.
Only part of this genome's gene assignments is listed here.
Class: Metabolism > Nucleotide metabolism

Reactions:
(S)-Dihydroorotate <=> Orotate. (S)-Dihydroorotate + NAD+ <=> Orotate + H+ + NADH (R01869, EC 1.3.1.14). Catalysed by dihydroorotate dehydrogenase electron transfer subunit: pyrK (SV7mr_15880); dihydroorotate dehydrogenase (NAD+) catalytic subunit: pyrD_1 (SV7mr_26340).
Orotate + 5-Phospho-alpha-D-ribose 1-diphosphate <=> Orotidine 5'-phosphate. Orotidine 5'-phosphate + Diphosphate <=> Orotate + 5-Phospho-alpha-D-ribose 1-diphosphate (R01870, EC 2.4.2.10). Catalysed by orotate phosphoribosyltransferase: pyrE (SV7mr_13100).
dTTP => dTMP. dTTP + H2O <=> dTMP + Diphosphate (R11323, EC 3.6.1.-). Catalysed by nucleoside triphosphate pyrophosphatase: yhdE (SV7mr_14140).
UTP => UMP. UTP + H2O <=> UMP + Diphosphate (R00662, EC 3.6.1.-). Catalysed by nucleoside triphosphate pyrophosphatase: yhdE.
CTP => CMP. CTP + H2O <=> CMP + Diphosphate (R00515, EC 3.6.1.-). Catalysed by nucleoside triphosphate pyrophosphatase: yhdE.
